Phosphatidylglycerol biosynthesis in Falsiruegeria mediterranea M17

Class: Phospholipid metabolism. Proteins placed by automatic annotation (unreviewed entries).

Sub-pathway: phosphatidylglycerol from CDP-diacylglycerol
Step 2 of 2: phosphatidylglycerophosphatase (EC 3.1.3.27). Genes: pgpA (TRM7615_03332, A0A2R8CBH2)
  a 1,2-diacyl-sn-glycero-3-phospho-(1'-sn-glycero-3'-phosphate) + H2O = a 1,2-diacyl-sn-glycero-3-phospho-(1'-sn-glycerol) + phosphate [RHEA:33751]
